One subsystem of EMBL GEMs Nitrosospira multiformis ATCC 25196, a genome-scale metabolic model of Nitrosospira multiformis ATCC 25196: 130 reactions and 100 genes.
The model file names no subsystems; reactions are grouped by the subsystem or pathway that their identifiers have in BiGG, VMH, KEGG or MetaCyc, so a group may be only a fragment of its pathway.

- 4-amino-4-deoxychorismate => 4-Aminobenzoate + H+ + Pyruvate in the cytosol. 4-aminobenzoate synthase (EC 4.1.3.38), encoded by WP_041352892.1.
- 4-Aminobenzoate + 6-hydroxymethyl-dihydropterin pyrophosphate => Dihydropteroate + Diphosphate in the cytosol. Dihydropteroate synthase (EC 2.5.1.15), encoded by WP_080557661.1.
- ATP + Dihydropteroate + L-Glutamate => ADP + 7,8-Dihydrofolate + H+ + Phosphate in the cytosol. Dihydrofolate synthase (EC 6.3.2.17), encoded by WP_011381224.1.
- 7,8-Dihydrofolate + H+ + NADPH <=> NADP+ + 5,6,7,8-Tetrahydrofolate in the cytosol. Dihydrofolate reductase (EC 1.5.1.3), encoded by WP_011381278.1.
- Glyceraldehyde 3-phosphate + H+ + Pyruvate => CO2 + 1-deoxy-D-xylulose 5-phosphate in the cytosol. 1-deoxy-D-xylulose 5-phosphate synthase (EC 2.2.1.7), encoded by WP_011379598.1.
- 1-deoxy-D-xylulose 5-phosphate + H+ + NADPH => 2-C-methyl-D-erythritol 4-phosphate + NADP+ in the cytosol. 1-deoxy-D-xylulose reductoisomerase (EC 1.1.1.267), encoded by WP_011380020.1.
- 2-C-methyl-D-erythritol 4-phosphate + CTP + H+ => 4-(cytidine 5'-diphospho)-2-C-methyl-D-erythritol + Diphosphate in the cytosol. 2-C-methyl-D-erythritol 4-phosphate cytidylyltransferase (EC 2.7.7.60), encoded by WP_011381429.1.
- 4-(cytidine 5'-diphospho)-2-C-methyl-D-erythritol + ATP => 2-phospho-4-(cytidine 5'-diphospho)-2-C-methyl-D-erythritol + ADP + H+ in the cytosol. 4-(cytidine 5'-diphospho)-2-C-methyl-D-erythritol kinase (EC 2.7.1.148), encoded by WP_011379950.1.
- 2-phospho-4-(cytidine 5'-diphospho)-2-C-methyl-D-erythritol => 2-C-methyl-D-erythritol 2,4-cyclodiphosphate + CMP in the cytosol. 2-C-methyl-D-erythritol 2,4-cyclodiphosphate synthase (EC 4.6.1.12), encoded by WP_011381428.1.
- 2-C-methyl-D-erythritol 2,4-cyclodiphosphate + NADH => 1-hydroxy-2-methyl-2-(E)-butenyl 4-diphosphate + H2O + NAD+ in the cytosol. 2C-methyl-D-erythritol 2,4 cyclodiphosphate dehydratase, encoded by WP_011381667.1.
- H+ + 1-hydroxy-2-methyl-2-(E)-butenyl 4-diphosphate + NADH => Dimethylallyl diphosphate + H2O + NAD+ in the cytosol. 1-hydroxy-2-methyl-2-(E)-butenyl 4-diphosphate reductase (dmpp) (EC 1.17.1.2), encoded by WP_011381374.1 or WP_041352697.1.
- Dimethylallyl diphosphate + Isopentenyl diphosphate => Geranyl diphosphate + Diphosphate in the cytosol. Dimethylallyltranstransferase (EC 2.5.1.1), encoded by WP_011379597.1.
- Geranyl diphosphate + Isopentenyl diphosphate => Farnesyl diphosphate + Diphosphate in the cytosol. Geranyltranstransferase (EC 2.5.1.10), encoded by WP_011379597.1 or WP_011381637.1.
- Farnesyl diphosphate + H2O + Protoheme => Heme O + Diphosphate in the cytosol. Heme O synthase (EC 2.5.1.-), encoded by WP_011379553.1.
- Farnesyl diphosphate + 5 Isopentenyl diphosphate => All-trans-Octaprenyl diphosphate + 5 Diphosphate in the cytosol. Octaprenyl pyrophosphate synthase (EC 2.5.1.90), encoded by WP_011381131.1.
- 1,4-Dihydroxy-2-naphthoate + All-trans-Octaprenyl diphosphate => 2-Demethylmenaquinone 8 + CO2 + H+ + Diphosphate in the cytosol. 1,4-dihydroxy-2-naphthoate octaprenyltransferase, no gene assigned.
- 2-Demethylmenaquinone 8 + S-Adenosyl-L-methionine => S-Adenosyl-L-homocysteine + H+ + Menaquinone 8 in the cytosol. S-adenosylmethione:2-demethylmenaquinone methyltransferase, encoded by WP_011381567.1.
- L-Aspartate + Menaquinone 8 => H+ + Iminoaspartate + Menaquinol 8 in the cytosol. L-aspartate oxidase, encoded by WP_011381060.1.
- Dihydroxyacetone phosphate + Iminoaspartate => 2 H2O + Phosphate + Quinolinate in the cytosol. Quinolinate synthase (EC 2.5.1.72), encoded by WP_011379963.1.
- 2 H+ + 5-Phospho-alpha-D-ribose 1-diphosphate + Quinolinate => CO2 + Nicotinate D-ribonucleotide + Diphosphate in the cytosol. Nicotinate-nucleotide diphosphorylase (carboxylating) (EC 2.4.2.19), encoded by WP_011380875.1.
- 4-Hydroxybenzoate + All-trans-Octaprenyl diphosphate => 3-Octaprenyl-4-hydroxybenzoate + Diphosphate in the cytosol. Hydroxybenzoate octaprenyltransferase (EC 2.5.1.39), encoded by WP_011381895.1.
- 3-Octaprenyl-4-hydroxybenzoate + H+ => 2-Octaprenylphenol + CO2 in the cytosol. Octaprenyl-hydroxybenzoate decarboxylase (EC 4.1.1.98), encoded by WP_011381894.1.
- 2-Octaprenylphenol + 0.5 O2 => 2-Octaprenyl-6-hydroxyphenol in the cytosol. 2-Octaprenylphenol hydroxylase, encoded by WP_011380336.1.
- Farnesyl diphosphate + 8 Isopentenyl diphosphate => 8 Diphosphate + Undecaprenyl diphosphate in the cytosol. Undecaprenyl diphosphate synthase (EC 2.5.1, 2.5.1.31, 2.5.1.), encoded by WP_011380018.1.
- H+ + 1-hydroxy-2-methyl-2-(E)-butenyl 4-diphosphate + NADH => H2O + Isopentenyl diphosphate + NAD+ in the cytosol. 1-hydroxy-2-methyl-2-(E)-butenyl 4-diphosphate reductase (ipdp) (EC 1.17.1.2), encoded by WP_011381374.1 or WP_041352697.1.
- 1-deoxy-D-xylulose 5-phosphate + NAD+ + O-Phospho-4-hydroxy-L-threonine => CO2 + H+ + 2 H2O + NADH + Pyridoxine 5'-phosphate + Phosphate in the cytosol. Pyridoxine 5'-phosphate synthase, encoded by WP_011379881.1 and WP_041353082.1.
- O2 + Pyridoxine 5'-phosphate => Hydrogen peroxide + Pyridoxal 5'-phosphate in the cytosol. Pyridoxine 5'-phosphate oxidase (EC 1.4.3.5), encoded by WP_011381674.1.
- D-Alanine + Pyridoxal 5'-phosphate => Pyridoxamine 5'-phosphate + Pyruvate in the cytosol. D-alanine transaminase, encoded by WP_011379368.1.
- H2O + O2 + Pyridoxamine 5'-phosphate => Hydrogen peroxide + Ammonium + Pyridoxal 5'-phosphate in the cytosol. Pyridoxamine 5'-phosphate oxidase (EC 1.4.3.5), encoded by WP_011381674.1.
- L-Alanine + Pyridoxal 5'-phosphate => Pyridoxamine 5'-phosphate + Pyruvate in the cytosol. Alanine transaminase, encoded by WP_011379368.1.
- ATP + L-Cysteine + 1-deoxy-D-xylulose 5-phosphate + L-Tyrosine => 4-Methyl-5-(2-phosphoethyl)-thiazole + L-Alanine + AMP + CO2 + H+ + H2O + Diphosphate + 4-Hydroxy-benzyl alcohol in the cytosol. Thiazole phosphate synthesis, encoded by WP_011379377.1 or WP_011382002.1 or WP_041352691.1.
- 2-Methyl-4-amino-5-hydroxymethylpyrimidine diphosphate + 4-Methyl-5-(2-phosphoethyl)-thiazole + H+ => Diphosphate + Thiamin monophosphate in the cytosol. Thiamine-phosphate diphosphorylase (EC 2.5.1.3), encoded by WP_011381912.1.
- ATP + Thiamin monophosphate => ADP + Thiamine diphosphate in the cytosol. Thiamine-phosphate kinase (EC 2.7.4.16), encoded by WP_011379377.1.
- H2O + Thiamine diphosphate => H+ + Phosphate + Thiamin monophosphate in the cytosol. Thiamin pyrophosphatase (EC 3.6.1.15), encoded by WP_011381542.1.
- 2 H2O + Thiamine diphosphate => H+ + 2 Phosphate + Thiamin in the cytosol. Acidphosphatase (EC 3.1.3.2), no gene assigned.
- ATP + Dehydroglycine + 1-deoxy-D-xylulose 5-phosphate + H+ + IscS with bound sulfur + NADPH => 4-Methyl-5-(2-phosphoethyl)-thiazole + AMP + CO2 + 2 H2O + IscS sulfur acceptor protein + NADP+ + Diphosphate in the cytosol. Thiazole phosphate synthesis, encoded by WP_011380032.1 and WP_011380320.1 and WP_011381912.1 and WP_041352691.1.
- L-Cysteine + IscS sulfur acceptor protein => L-Alanine + IscS with bound sulfur in the cytosol. ISC Cysteine desulfuration, encoded by WP_011380032.1.
- [2Fe-1S] desulfurated iron-sulfur cluster + IscS with bound sulfur + IscU scaffold protein => 4 H+ + IscS sulfur acceptor protein + IscU with bound [2Fe-2S] cluster in the cytosol. ISC [2Fe-2S] regeneration, encoded by WP_011380032.1 and WP_011380058.1.
- FADH2 + 2 Fe2+ + 2 IscS with bound sulfur + IscU with bound [2Fe-2S] cluster => FAD + 6 H+ + 2 IscS sulfur acceptor protein + IscU with two bound [2Fe-2S] clusters in the cytosol. ISC [2Fe-2S] Synthesis II, encoded by WP_011380032.1 and WP_011380058.1.
- FADH2 + 2 H+ + IscU with two bound [2Fe-2S] clusters => FAD + IscU with bound [4Fe-4S] cluster in the cytosol. ISC [4Fe-4S] Reduction, encoded by WP_011380057.1 or (WP_011380032.1 and WP_011380058.1).
- 4 H+ + IscU with bound [4Fe-4S] cluster => [4Fe-4S] iron-sulfur cluster + IscU scaffold protein in the cytosol. ISC [4Fe-4S] Transfer, encoded by (WP_011380032.1 and WP_011380058.1) or (WP_011380052.1 and WP_011380057.1).
- [4Fe-4S] iron-sulfur cluster + 2 S-Adenosyl-L-methionine + H+ + NAD+ + Octanoate (protein bound) => [2Fe-2S] iron-sulfur cluster + 2 5'-Deoxyadenosine + 2 Fe2+ + Lipoate (protein bound) + 2 L-Methionine + NADH in the cytosol. Lipoate synthase, encoded by WP_011381302.1.
- [2Fe-2S] iron-sulfur cluster + S-Adenosyl-L-methionine + Dethiobiotin => [2Fe-1S] desulfurated iron-sulfur cluster + Biotin + 5'-Deoxyadenosine + H+ + L-Methionine in the cytosol. Biotin synthase, encoded by WP_011380473.1.
- Dethiobiotin + 2 Sulfur <=> Biotin + Hydrogen sulfide in the cytosol. Biotin synthase (EC 2.8.1.6), no gene assigned.
- 5'-Deoxyadenosine + H2O => 5'-deoxyribose + Adenine in the cytosol. 5'-deoxyadenosine nuclosidase, no gene assigned.
- Fe2+ + Protoporphyrin => 2 H+ + Protoheme in the cytosol. Ferrochelatase (EC 4.99.1.1), encoded by WP_011381714.1.
- Fe2+ + Sirohydrochlorin => 3 H+ + Siroheme in the cytosol. Sirohydrochlorin ferrochelatase (EC 4.99.1.4), encoded by WP_011381610.1.
- 4 H+ + IscU with bound [2Fe-2S] cluster => [2Fe-2S] iron-sulfur cluster + IscU scaffold protein in the cytosol. ISC [2Fe-2S] Transfer, encoded by (WP_011380032.1 and WP_011380058.1) or (WP_011380052.1 and WP_011380057.1).
- 2-Demethylmenaquinol 8 + S-Adenosyl-L-methionine => S-Adenosyl-L-homocysteine + H+ + Menaquinol 8 in the cytosol. S-adenosylmethione:2-demthylmenaquinole methyltransferase (menaquinone 8) (EC 2.1.1.163), encoded by WP_011381567.1.
- 5-amino-1-(5-phospho-D-ribosyl)imidazole + H2O => 4-Amino-2-methyl-5-phosphomethylpyrimidine + 2 Formate + 4 H+ in the cytosol. 4-amino-2-methyl-5-phosphomethylpyrimidine synthetase, encoded by WP_011381583.1.
- 4-Amino-2-methyl-5-phosphomethylpyrimidine + ATP => 2-Methyl-4-amino-5-hydroxymethylpyrimidine diphosphate + ADP in the cytosol. Phosphomethylpyrimidine kinase (EC 2.7.4.7), encoded by WP_011381911.1 or WP_011381912.1.
- 2-Methyl-4-amino-5-hydroxymethylpyrimidine diphosphate + H2O => 4-Amino-2-methyl-5-phosphomethylpyrimidine + H+ + Phosphate in the cytosol. 2-Methyl-4-amino-5-hydroxymethylpyrimidine diphosphatase, encoded by WP_011381542.1.
- 5-amino-1-(5-phospho-D-ribosyl)imidazole + H2O + NAD+ => 4-Amino-2-methyl-5-phosphomethylpyrimidine + 2 Formate + 3 H+ + NADH in the cytosol. 4-amino-2-methyl-5-phosphomethylpyrimidine synthetase, encoded by WP_011381583.1.
- L-Aspartate + H+ => Beta-Alanine + CO2 in the cytosol. Aspartate 1-decarboxylase (EC 4.1.1.15), no gene assigned.
- Beta-Alanine + ATP + (R)-Pantoate => AMP + H+ + (R)-Pantothenate + Diphosphate in the cytosol. Pantothenate synthase (EC 6.3.2.1), encoded by WP_011380226.1.
- ATP + (R)-Pantothenate => D-4'-Phosphopantothenate + ADP + H+ in the cytosol. Pantothenate kinase (EC 2.7.1.33), encoded by WP_011381386.1.
- D-4'-Phosphopantothenate + CTP + L-Cysteine => N-((R)-4-Phosphopantothenoyl)-L-cysteine + CMP + H+ + Diphosphate in the cytosol. Phosphopantothenate-cysteine ligase (EC 6.3.2.5), encoded by WP_011381439.1.
- N-((R)-4-Phosphopantothenoyl)-L-cysteine + H+ => CO2 + Pantetheine 4'-phosphate in the cytosol. Phosphopantothenoylcysteine decarboxylase (EC 4.1.1.36), encoded by WP_011381439.1.
- ATP + H+ + Pantetheine 4'-phosphate => Dephospho-CoA + Diphosphate in the cytosol. Pantetheine-phosphate adenylyltransferase (EC 2.7.7.3), encoded by WP_011382013.1.
- ATP + Dephospho-CoA => ADP + CoA + H+ in the cytosol. Dephospho-CoA kinase (EC 2.7.1.24), encoded by WP_011381432.1.
- L-Aspartate + Ubiquinone-8 => H+ + Iminoaspartate + Ubiquinol-8 in the cytosol. L-aspartate oxidase, encoded by WP_011381060.1.
- L-Aspartate + Fumarate => H+ + Iminoaspartate + Succinate in the cytosol. L-aspartate oxidase (EC 1.5.99), encoded by WP_011381060.1.
- L-Aspartate + O2 => H+ + Hydrogen peroxide + Iminoaspartate in the cytosol. L-aspartate oxidase (EC 1.4.3.16), encoded by WP_011381060.1.
- L-Cysteine + Dethiobiotin => L-Alanine + Biotin + 2 H+ in the cytosol. Biotin synthase (ala-L producing), encoded by WP_011380473.1.
- S-Adenosyl-L-methionine + Dethiobiotin + Sulfur => Biotin + 5'-Deoxyadenosine + H+ + L-Methionine in the cytosol. Biotin synthase (EC 2.8.1.6), encoded by WP_011380473.1.
- Chorismate => 4-Hydroxybenzoate + Pyruvate in the cytosol. Chorismate pyruvate lyase (EC 4.1.3.40), encoded by WP_011381896.1.
- D-Ribulose 5-phosphate => 3,4-dihydroxy-2-butanone 4-phosphate + Formate + H+ in the cytosol. 3,4-Dihydroxy-2-butanone-4-phosphate synthase (EC 4.1.99.12), encoded by WP_011379374.1.
- 4-(1-D-Ribitylamino)-5-aminouracil + 3,4-dihydroxy-2-butanone 4-phosphate => 6,7-Dimethyl-8-(1-D-ribityl)lumazine + 2 H2O + Phosphate in the cytosol. Riboflavin synthase (EC 2.5.1.78), encoded by WP_011379375.1.
- 2 6,7-Dimethyl-8-(1-D-ribityl)lumazine => 4-(1-D-Ribitylamino)-5-aminouracil + Riboflavin in the cytosol. Riboflavin synthase (EC 2.5.1.9), encoded by WP_011379373.1 or WP_011379375.1.
- ATP + Riboflavin => ADP + FMN + H+ in the cytosol. Riboflavin kinase (EC 2.7.1.26), encoded by WP_011381936.1.
- ATP + FMN + H+ => FAD + Diphosphate in the cytosol. FMN adenylyltransferase (EC 2.7.7.2), encoded by WP_011381936.1.
- FMN + H+ + NADH => Reduced FMN + NAD+ in the cytosol. FMN reductase (EC 1.5.1.42), encoded by WP_011380806.1 or WP_011381036.1.
- FMN + H+ + NADPH => Reduced FMN + NADP+ in the cytosol. FMN reductase (EC 1.5.1.39), encoded by WP_011380806.1.
- 2,3-dihydroxybenzoylserine + H2O => 2,3-Dihydroxybenzoate + H+ + L-Serine in the cytosol. 2 3 dihydroxybenzoylserine hydrolase, no gene assigned.
- 2,3-Dihydro-2,3-dihydroxybenzoate + NAD+ <=> 2,3-Dihydroxybenzoate + H+ + NADH in the cytosol. 2,3-dihydro-2,3-dihydroxybenzoate dehydrogenase (EC 1.3.1.28), encoded by WP_041352522.1.
- 2,3-Dihydroxybenzoate + ATP + H+ => (2,3-Dihydroxybenzoyl)adenylate + Diphosphate in the cytosol. 2,3-dihydroxybenzoate adenylate synthase (EC 2.7.7.58), no gene assigned.
- 3 (2,3-Dihydroxybenzoyl)adenylate + 3 L-seryl-AMP => 6 AMP + Enterochelin + 6 H+ in the cytosol. Enterochelin synthase, no gene assigned.
- ATP + H+ + L-Serine <=> Diphosphate + L-seryl-AMP in the cytosol. (L-seryl)adenylate synthase, encoded by WP_011381146.1.
- H+ + O-Succinylbenzoyl-CoA => 1,4-dihydroxy-2-napthoyl-CoA + H2O in the cytosol. 1,4-dihydroxy-2-napthoyl-CoA synthase, no gene assigned.
- 1,4-dihydroxy-2-napthoyl-CoA + H2O => CoA + 1,4-Dihydroxy-2-naphthoate + H+ in the cytosol. 1,4-dihydroxy-2-napthoyl-CoA thioesterase, encoded by WP_011381997.1.
- D-Erythrose 4-phosphate + H2O + NAD+ <=> 4-Phospho-D-erythronate + 2 H+ + NADH in the cytosol. Erythrose 4-phosphate dehydrogenase (EC 1.2.1.72), encoded by WP_011379749.1.
- 4-Phospho-D-erythronate + NAD+ <=> H+ + NADH + 2-Oxo-3-hydroxy-4-phosphobutanoate in the cytosol. Erythronate 4-phosphate (4per) dehydrogenase (EC 1.1.1.290), no gene assigned.
- L-Glutamate + 2-Oxo-3-hydroxy-4-phosphobutanoate <=> 2-Oxoglutarate + O-Phospho-4-hydroxy-L-threonine in the cytosol. O-Phospho-4-hydroxy-L-threonine:2-oxoglutarate aminotransferase (EC 2.6.1.52), encoded by WP_011381489.1.
- ATP + GDP => AMP + H+ + Guanosine 3',5'-bis(diphosphate) in the cytosol. GDP diphosphokinase (EC 2.7.6.5), encoded by WP_011379414.1 or WP_011381793.1.
- H2O + Guanosine 3',5'-bis(diphosphate) => GDP + Diphosphate in the cytosol. Guanosine-3',5'-bis(diphosphate) 3'-diphosphatase (EC 3.1.7.2), encoded by WP_011379414.1.
- ATP + L-Cysteine + L-Glutamate => ADP + Gamma-L-Glutamyl-L-cysteine + H+ + Phosphate in the cytosol. Gamma-glutamylcysteine synthetase (EC 6.3.2.2), no gene assigned.
- ATP + Gamma-L-Glutamyl-L-cysteine + Glycine => ADP + Reduced glutathione + H+ + Phosphate in the cytosol. Glutathione synthetase (EC 6.3.2.3), encoded by WP_011379579.1.
- Formaldehyde + Reduced glutathione <=> Hydroxymethylglutathione in the cytosol. Formaldehyde glutathione ligase (spontaneous) (EC 4.4.1.22), spontaneous (no gene).
- Hydroxymethylglutathione + NAD+ <=> S-Formylglutathione + H+ + NADH in the cytosol. Formaldehyde dehydrogenase (EC 1.1.1, 1.1.1.284), encoded by WP_011381570.1.
- S-Formylglutathione + H2O => Formate + Reduced glutathione + H+ in the cytosol. S-Formylglutathione hydralase (EC 3.1.2.12), encoded by WP_011381571.1.
- Oxidized glutathione + H+ + NADPH <=> 2 Reduced glutathione + NADP+ in the cytosol. Glutathione oxidoreductase (EC 1.8.1.7), no gene assigned.
- GTP + H2O => 2-Amino-4-hydroxy-6-(erythro-1,2,3-trihydroxypropyl)dihydropteridine triphosphate + Formate + H+ in the cytosol. GTP cyclohydrolase I (EC 3.5.4.16), encoded by WP_011379599.1 or WP_011380001.1 or WP_011381709.1.
- 2-Amino-4-hydroxy-6-(erythro-1,2,3-trihydroxypropyl)dihydropteridine triphosphate + H2O => Dihydroneopterin monophosphate + H+ + Diphosphate in the cytosol. Dihydroneopterin triphosphate pyrophosphatase (EC 3.6.1.67), encoded by WP_011379811.1 or WP_011380355.1 or WP_011381601.1 or WP_041352793.1.
- Dihydroneopterin monophosphate + H2O => Dihydroneopterin + Phosphate in the cytosol. Dihydroneopterin monophosphate dephosphorylase (EC 3.6.1.-), encoded by WP_011379811.1 or WP_011381601.1.
- Dihydroneopterin <=> 6-hydroxymethyl dihydropterin + Glycolaldehyde in the cytosol. Dihydroneopterin aldolase reversible (EC 4.1.2.25), encoded by WP_011381368.1.
- 6-hydroxymethyl dihydropterin + ATP => 6-hydroxymethyl-dihydropterin pyrophosphate + AMP + H+ in the cytosol. 6-hydroxymethyl-dihydropterin pyrophosphokinase (EC 2.7.6.3), encoded by WP_011380229.1.
- GTP + 3 H2O => 2,5-Diamino-6-(ribosylamino)-4-(3H)-pyrimidinone 5'-phosphate + Formate + 2 H+ + Diphosphate in the cytosol. GTP cyclohydrolase II (25drapp) (EC 3.5.4.25), encoded by WP_011379374.1.
- 2,5-Diamino-6-(ribosylamino)-4-(3H)-pyrimidinone 5'-phosphate + H+ + H2O => 5-Amino-6-(5'-phosphoribosylamino)uracil + Ammonium in the cytosol. Diaminohydroxyphosphoribosylaminopryrimidine deaminase (25drapp) (EC 3.5.4.26), encoded by WP_011379370.1.
- 5-Amino-6-(5'-phosphoribosylamino)uracil + H+ + NADPH => 5-Amino-6-(5'-phosphoribitylamino)uracil + NADP+ in the cytosol. 5-amino-6-(5-phosphoribosylamino)uracil reductase (EC 1.1.1.193), encoded by WP_011379370.1.
- 5-Amino-6-(5'-phosphoribitylamino)uracil + H2O => 4-(1-D-Ribitylamino)-5-aminouracil + Phosphate in the cytosol. Pyrimidine phosphatase (EC 3.1.3.-), no gene assigned.
- ATP + GTP => AMP + Guanosine 3'-diphosphate 5'-triphosphate + H+ in the cytosol. GTP diphosphokinase (EC 2.7.6.5), encoded by WP_011381793.1.
- Guanosine 3'-diphosphate 5'-triphosphate + H2O => GTP + Diphosphate in the cytosol. Guanosine 3'-diphosphate 5'-triphosphate 3'-diphosphatase (EC 3.1.7.2), encoded by WP_011379414.1.
- Guanosine 3'-diphosphate 5'-triphosphate + H2O => H+ + Phosphate + Guanosine 3',5'-bis(diphosphate) in the cytosol. Guanosine-5'-triphosphate,3'-diphosphate diphosphatase (EC 3.6.1.40), encoded by WP_011379796.1.
- 4-Methyl-5-(2-hydroxyethyl)-thiazole + ATP => 4-Methyl-5-(2-phosphoethyl)-thiazole + ADP + H+ in the cytosol. Hydroxyethylthiazole kinase (EC 2.7.1.50), no gene assigned.
- 4-Amino-5-hydroxymethyl-2-methylpyrimidine + ATP => 4-Amino-2-methyl-5-phosphomethylpyrimidine + ADP + H+ in the cytosol. Hydroxymethylpyrimidine kinase (ATP) (EC 2.7.1.49), encoded by WP_011381911.1 or WP_011381912.1.
- Chorismate <=> Isochorismate in the cytosol. Isochorismate synthase (EC 5.4.4.2), no gene assigned.
- H2O + Isochorismate => 2,3-Dihydro-2,3-dihydroxybenzoate + Pyruvate in the cytosol. Isochorismatase (EC 3.3.2.1), no gene assigned.
- H+ + Octanoyl-ACP (n-C8:0ACP) => Acyl carrier protein + Octanoate (protein bound) in the cytosol. Lipoyl(octanoyl) transferase, encoded by WP_011381303.1.
- 3-Methyl-2-oxobutanoate + H2O + 5,10-Methylenetetrahydrofolate => 2-Dehydropantoate + 5,6,7,8-Tetrahydrofolate in the cytosol. 3-methyl-2-oxobutanoate hydroxymethyltransferase (EC 2.1.2.11), encoded by WP_011380227.1.
- 2-Dehydropantoate + H+ + NADPH => NADP+ + (R)-Pantoate in the cytosol. 2-dehydropantoate 2-reductase (EC 1.1.1.169), no gene assigned.
- H2O + NAD+ => AMP + 2 H+ + NMN in the cytosol. NAD diphosphatase (EC 3.6.1.9), encoded by WP_011380004.1.
- ATP + H+ + NMN => NAD+ + Diphosphate in the cytosol. Nicotinamide-nucleotide adenylyltransferase (EC 2.7.7.18), encoded by WP_011379722.1.
- ATP + NAD+ => ADP + H+ + NADP+ in the cytosol. NAD kinase (EC 2.7.1.23), encoded by WP_011381712.1.
- H2O + NAD+ => ADPribose + H+ + Nicotinamide in the cytosol. NAD nucleosidase (EC 3.5.1.-), no gene assigned.
- H2O + Nicotinamide => Nicotinate + Ammonium in the cytosol. Nicotinamidase (EC 3.5.1.19), encoded by WP_011380254.1 or WP_011381444.1.
- ATP + Deamino-NAD+ + Ammonium => AMP + H+ + NAD+ + Diphosphate in the cytosol. NAD synthase (nh3) (EC 6.3.1.5), encoded by WP_011381823.1.
- ATP + N Ribosylnicotinamide C11H15N2O5 => ADP + H+ + NMN in the cytosol. Ribosylnicotinamide kinase (EC 2.7.1.22), encoded by WP_011381144.1.
- S-Adenosyl-L-methionine + NADPH + L-Tyrosine => P-Cresol + 5'-Deoxyadenosine + Dehydroglycine + H+ + L-Methionine + NADP+ in the cytosol. Tyrosine lyase (EC 4.1.99.19), encoded by WP_011379434.1.
- Coproporphyrinogen III + 2 H+ + O2 => 2 CO2 + 2 H2O + Protoporphyrinogen IX in the cytosol. Coproporphyrinogen oxidase (O2 required) (EC 1.3.3.3), encoded by WP_011379499.1.
- 1.5 O2 + Protoporphyrinogen IX => 3 H2O + Protoporphyrin in the cytosol. Protoporphyrinogen oxidase (aerobic) (EC 1.3.3.4), encoded by WP_011380059.1 or WP_011381924.1.
- 2 S-Adenosyl-L-methionine + Coproporphyrinogen III => 2 CO2 + 2 5'-Deoxyadenosine + 2 L-Methionine + Protoporphyrinogen IX in the cytosol. Oxygen Independent coproporphyrinogen-III oxidase (EC 1.3.99.22), encoded by WP_011379432.1.
- L-Glutamate 1-semialdehyde <=> 5-Amino-4-oxopentanoate in the cytosol. Glutamate-1-semialdehyde aminotransferase (EC 5.4.3.8), encoded by WP_041352651.1.
- 2 5-Amino-4-oxopentanoate => H+ + 2 H2O + Porphobilinogen in the cytosol. Porphobilinogen synthase (EC 4.2.1.24), encoded by WP_011381384.1.
- H2O + 4 Porphobilinogen => Hydroxymethylbilane + 4 Ammonium in the cytosol. Hydroxymethylbilane synthase (EC 4.3.1.8), encoded by WP_011381969.1.
- Hydroxymethylbilane => H2O + Uroporphyrinogen III in the cytosol. Uroporphyrinogen-III synthase (EC 4.2.1.75), encoded by WP_011381968.1.
- 2 S-Adenosyl-L-methionine + Uroporphyrinogen III => 2 S-Adenosyl-L-homocysteine + Dihydrosirohydrochlorin + H+ in the cytosol. Uroporphyrinogen methyltransferase (EC 2.1.1.107), encoded by WP_011381610.1 or WP_011381967.1.
- Dihydrosirohydrochlorin + NAD+ => H+ + NADH + Sirohydrochlorin in the cytosol. Sirohydrochlorin dehydrogenase (NAD) (EC 1.3.1.76), encoded by WP_011381610.1.
- 4 H+ + Uroporphyrinogen III => 4 CO2 + Coproporphyrinogen III in the cytosol. Uroporphyrinogen decarboxylase (uroporphyrinogen III) (EC 4.1.1.37), encoded by WP_011380062.1.
- L-Glutamyl-tRNA(Glu) + H+ + NADPH => L-Glutamate 1-semialdehyde + NADP+ + TRNA (Glu) in the cytosol. Glutamyl-tRNA reductase (EC 1.2.1.70), encoded by WP_011381926.1.
- ATP + L-Glutamate + TRNA (Glu) => AMP + L-Glutamyl-tRNA(Glu) + Diphosphate in the cytosol. Glutamyl-tRNA synthetase (EC 6.1.1.24), encoded by WP_011380153.1 or WP_011380932.1.

Subsystem: Cofactor and Prosthetic Group Biosynthesis